ACOT13: predicted functional interactions
Reactome functional interaction network. Organism: Homo sapiens.

- ACOT13 has a predicted functional interaction (classifier score) with CRYZ (0.91).